Pathway: Base excision repair - Mucilaginibacter xinganensis
KEGG pathway muc03410
Organism: Mucilaginibacter xinganensis (Prokaryotes > Bacteria > Bacteroidota > Mucilaginibacter)
The steps and any description are KEGG's general ones. This genome's genes are matched to them by orthology.
Class: Genetic Information Processing > Replication and repair

Base excision repair (BER) is the predominant DNA damage repair pathway for the processing of small base lesions, derived from oxidation and alkylation damages. BER is normally defined as DNA repair initiated by lesion-specific DNA glycosylases and completed by either of the two sub-pathways: short-patch BER where only one nucleotide is replaced and long-patch BER where 2-13 nucleotides are replaced. Each sub-pathway of BER relies on the formation of protein complexes that assemble at the site of the DNA lesion and facilitate repair in a coordinated fashion. This process of complex formation appears to provide an increase in specificity and efficiency to the BER pathway, thereby facilitating the maintenance of genome integrity by preventing the accumulation of highly toxic repair intermediates.

Genes
  MuYL_0096: exodeoxyribonuclease III [K01142; EC 3.1.11.2]
  MuYL_0141: exodeoxyribonuclease-3 [K01142; EC 3.1.11.2]
  MuYL_0028: DNA-3-methyladenine glycosylase [K01246; EC 3.2.2.20]
  MuYL_0800: 3-methyladenine DNA glycosylase [K01247; EC 3.2.2.21]
  MuYL_3993: DNA ligase (NAD(+)) LigA [K01972; EC 6.5.1.2]
  MuYL_0026: DNA polymerase I [K02335; EC 2.7.7.7]
  MuYL_0011: A/G-specific adenine glycosylase [K03575; EC 3.2.2.31]
  MuYL_3434: uracil-DNA glycosylase [K03648; EC 3.2.2.27]
  MuYL_2761: DNA-3-methyladenine glycosylase [K03652; EC 3.2.2.21]
  MuYL_3940: single-stranded-DNA-specific exonuclease [K07462; EC 3.1.-.-]
  MuYL_4378: DNA-formamidopyrimidine glycosylase [K10563; EC 3.2.2.23, 4.2.99.18]
  MuYL_0546: DNA-(apurinic or apyrimidinic site) lyase/endonuclease III [K10773; EC 3.2.2.-, 4.2.99.18]
